A KEGG organism pathway
Organism: Paenibacillus lutimineralis (Prokaryotes > Bacteria > Bacilli > Paenibacillus)
Derived from the reference map by orthology, which does not show that the pathway is active here.

## Reactions
  L-Aspartate => 4-Phospho-L-aspartate. ATP + L-Aspartate <=> ADP + 4-Phospho-L-aspartate (R00480, EC 2.7.2.4). Catalysed by aspartate kinase: EI981_09810, dapG (EI981_17520).
  Sulfate => Adenylyl sulfate. ATP + Sulfate <=> Diphosphate + Adenylyl sulfate (R00529, EC 2.7.7.4). Catalysed by sulfate adenylyltransferase: sat (EI981_25090).
  Pyruvate + L-Aspartate 4-semialdehyde => (2S,4S)-4-Hydroxy-2,3,4,5-tetrahydrodipicolinate. L-Aspartate 4-semialdehyde + Pyruvate <=> (2S,4S)-4-Hydroxy-2,3,4,5-tetrahydrodipicolinate + H2O (R10147, EC 4.3.3.7). Catalysed by 4-hydroxy-tetrahydrodipicolinate synthase: EI981_11125, dapA (EI981_17515), dapA (EI981_18750).
  (2S,4S)-4-Hydroxy-2,3,4,5-tetrahydrodipicolinate => 2,3,4,5-Tetrahydrodipicolinate. 2,3,4,5-Tetrahydrodipicolinate + NAD+ + H2O <=> (2S,4S)-4-Hydroxy-2,3,4,5-tetrahydrodipicolinate + NADH + H+ (R04198, EC 1.17.1.8). Catalysed by 4-hydroxy-tetrahydrodipicolinate reductase: EI981_10500.
  (2S,4S)-4-Hydroxy-2,3,4,5-tetrahydrodipicolinate => 2,3,4,5-Tetrahydrodipicolinate. 2,3,4,5-Tetrahydrodipicolinate + NADP+ + H2O <=> (2S,4S)-4-Hydroxy-2,3,4,5-tetrahydrodipicolinate + NADPH + H+ (R04199, EC 1.17.1.8). Catalysed by 4-hydroxy-tetrahydrodipicolinate reductase: EI981_10500.

## Other genes on the map
  asd (EI981_22815): aspartate-semialdehyde dehydrogenase [K00133; EC 1.2.1.11]

## Compounds on the reference map, across all species
S-Adenosyl-L-methionine; Pyruvate; L-Aspartate; Sulfate; L-Arginine; L-Serine; L-Tyrosine; L-Threonine; Adenylyl sulfate; L-Aspartate 4-semialdehyde; Isonocardicin A; 3-(4-Hydroxyphenyl)pyruvate; Nocardicin E; Nocardicin A; 4-Phospho-L-aspartate; (S)-4-Hydroxymandelate; 4-Hydroxyphenylglyoxylate; 2,3,4,5-Tetrahydrodipicolinate; N-Acetyl-L-2-amino-6-oxopimelate; L-4-Hydroxyphenylglycine; SQ 26180; Nocardicin C; Isonocardicin C; Nocardicin G; (2S,4S)-4-Hydroxy-2,3,4,5-tetrahydrodipicolinate; C20911; C20912; C20913; C20914; C20915; C20916; Tabtoxin; Tabtoxinine-beta-lactam; Isotabtoxin; Tabtoxinine-delta-lactam; N1-Acetyl-tabtoxinine-beta-lactam; Sulfazecin; MM 42842; 3alpha-Hydroxy-3-aminoacylmonobactamic acid

Name of this pathway: Monobactam biosynthesis - Paenibacillus lutimineralis
KEGG pathway plut00261
Class: Metabolism > Biosynthesis of other secondary metabolites

Monobactams are beta-lactam antibiotics containing a monocyclic beta-lactam nucleus, which is structurally different from penicillin and cephalosporin core structures with another fused ring. This diagram shows biosynthesis of nocardicin A, a naturally occurring monobactam, via the pentapeptide formed by condensation of L-4-hydroxyphenylglycine (L-pHPG), L-arginine and L-serine. Other naturally occurring monobactams are also shown but the biosynthetic pathway is not yet fully characterized. Sulfazecin and other 3-aminomonobactamic acid derivatives are derived from serine or threonine, and tabtoxinine-beta-lactam is a phytotoxin. Aztreonam, a synthetic monobactam originally isolated as SQ 26,180 from Chromobacterium violaceum, is the first clinically used monobactam.

## Related pathways
  Alanine, aspartate and glutamate metabolism; Glycine, serine and threonine metabolism; Lysine biosynthesis; Phenylalanine, tyrosine and tryptophan biosynthesis
